Peptidoglycan recycling in Candidatus Entotheonella gemina

Class: Cell wall biogenesis. Proteins placed by automatic annotation (unreviewed entries).

Member: anhydro-N-acetylmuramic acid kinase (EC 2.7.1.170). Genes: anmK (ETSY2_43725, W4LIH0)
  1,6-anhydro-N-acetyl-beta-muramate + ATP + H2O = N-acetyl-D-muramate 6-phosphate + ADP + H(+) [RHEA:24952]
